# Tyrosine metabolism - Arthrobacter jiangjiafuii
KEGG pathway ajg00350
Organism: Arthrobacter jiangjiafuii (Prokaryotes > Bacteria > Actinomycetota > Arthrobacter)
Derived from the reference map by orthology, which does not show that the pathway is active here.
Class: Metabolism > Amino acid metabolism

Reactions
* L-Tyrosine <=> 3-(4-Hydroxyphenyl)pyruvate. L-Tyrosine + 2-Oxoglutarate <=> 3-(4-Hydroxyphenyl)pyruvate + L-Glutamate (R00734, EC 2.6.1.1, 2.6.1.9). Catalysed by aspartate aminotransferase: KKR91_13615; histidinol-phosphate aminotransferase: KKR91_05930, hisC (KKR91_14280), KKR91_16335.
* 2-Hydroxy-5-carboxymethylmuconate semialdehyde <=> 5-Carboxymethyl-2-hydroxymuconate. 2-Hydroxy-5-carboxymethylmuconate semialdehyde + NAD+ + H2O <=> 5-Carboxymethyl-2-hydroxymuconate + NADH + H+ (R04418, EC 1.2.1.60). Catalysed by 5-carboxymethyl-2-hydroxymuconic-semialdehyde dehydrogenase: hpaE (KKR91_08335).
* Tyramine => 4-Hydroxyphenylacetaldehyde. Tyramine + H2O + Oxygen <=> 4-Hydroxyphenylacetaldehyde + Ammonia + Hydrogen peroxide (R02382, EC 1.4.3.21). Catalysed by primary-amine oxidase: KKR91_08185.
* Maleylpyruvate <=> 3-Fumarylpyruvate (R03868, EC 5.2.1.4). Catalysed by maleylpyruvate isomerase: KKR91_06115.
* 2-Hydroxyhepta-2,4-dienedioate => 2,4-Dihydroxyhept-2-enedioate. 2-Hydroxyhepta-2,4-dienedioate + H2O <=> 2,4-Dihydroxyhept-2-enedioate (R06897, EC 4.2.1.-). Catalysed by 2-oxo-hept-3-ene-1,7-dioate hydratase: hpaH (KKR91_08345).
* 2,4-Dihydroxyhept-2-enedioate => Succinate semialdehyde. Succinate semialdehyde + Pyruvate <=> 2,4-Dihydroxyhept-2-enedioate (R01647, EC 4.1.2.52). Catalysed by 4-hydroxy-2-oxoheptanedioate aldolase: KKR91_08350.
* Succinate semialdehyde => Succinate. Succinate semialdehyde + NAD+ + H2O <=> Succinate + NADH + H+ (R00713, EC 1.2.1.16). Catalysed by succinate-semialdehyde dehydrogenase / glutarate-semialdehyde dehydrogenase: KKR91_04890, KKR91_15730.
* Succinate semialdehyde => Succinate. Succinate semialdehyde + NADP+ + H2O <=> Succinate + NADPH + H+ (R00714, EC 1.2.1.16, 1.2.1.79). Catalysed by succinate-semialdehyde dehydrogenase / glutarate-semialdehyde dehydrogenase: KKR91_04890, KKR91_15730.
* 2-Oxohept-3-enedioate => 2,4-Dihydroxyhept-2-enedioate. 2-Oxohept-3-enedioate + H2O <=> 2,4-Dihydroxyhept-2-enedioate (R04132, EC 4.2.1.-). Catalysed by 2-oxo-hept-3-ene-1,7-dioate hydratase: hpaH.
* Dopamine => 3,4-Dihydroxyphenylacetaldehyde. Dopamine + H2O + Oxygen <=> 3,4-Dihydroxyphenylacetaldehyde + Ammonia + Hydrogen peroxide (R04300, EC 1.4.3.21). Catalysed by primary-amine oxidase: KKR91_08185.
* 3,4-Dihydroxyphenylethyleneglycol <=> 3,4-Dihydroxymandelaldehyde. 3,4-Dihydroxyphenylethyleneglycol + NAD+ <=> 3,4-Dihydroxymandelaldehyde + NADH + H+ (R04880, EC 1.1.1.1). Catalysed by alcohol dehydrogenase, propanol-preferring: adhP (KKR91_14085), KKR91_15350.
